MapMan bin: Vesicle trafficking > post-Golgi trafficking > clathrin coated vesicle (CCV) machinery > AP-1 trans-Golgi network cargo adaptor complex > medium subunit mu (AP1M)
Species: Triticum aestivum
Database: MapMan bin assignment (PLAZA 5.0)
Identifier: 22.3.1.2.3
Parent bin: Vesicle trafficking > post-Golgi trafficking > clathrin coated vesicle (CCV) machinery > AP-1 trans-Golgi network cargo adaptor complex

Genes assigned to this bin (6):
- LOC123061772 (AP-1 complex subunit mu-2)
- LOC123065538 (AP-1 complex subunit mu-2)
- LOC123070434 (AP-1 complex subunit mu-2)
- LOC123078875 (AP-1 complex subunit mu-2)
- LOC123143085 (AP-1 complex subunit mu-2)
- LOC123182856 (AP-1 complex subunit mu-2)
